Organism: Erigeron canadensis
Source: MapMan bin assignment (PLAZA 5.0)

Genes assigned to this bin (2):
- ECA233G5938
- ECA246G0677

MapMan bin: Protein modification > cysteine disulfide formation > apoplast > atypical quiescin sulfhydryl oxidase (QSOX)
Identifier: 18.12.4.1
Parent bin: Protein modification > cysteine disulfide formation > apoplast
